MapMan bin: Phytohormone action > signalling peptides > NCRP (non-cysteine-rich-peptide) category > CEP-peptide activity > CEP-peptide receptor (CEPR)
Species: Trifolium pratense
Database: MapMan bin assignment (PLAZA 5.0)
Identifier: 11.10.1.3.2
Parent bin: Phytohormone action > signalling peptides > NCRP (non-cysteine-rich-peptide) category > CEP-peptide activity

Genes assigned to this bin (2):
- TPR.G1903
- TPR.G12319
